# Sulfur metabolism - Komagataeibacter sucrofermentans
KEGG pathway ksu00920
Organism: Komagataeibacter sucrofermentans (Prokaryotes > Bacteria > Alphaproteobacteria > Komagataeibacter)
Derived from the reference map by orthology, which does not show that the pathway is active here.
Class: Metabolism > Energy metabolism

## Assimilatory sulfate reduction, sulfate => H2S (module M00176, partly present)
Step 1: Sulfate <=> Adenylyl sulfate. ATP + Sulfate <=> Diphosphate + Adenylyl sulfate (R00529, EC 2.7.7.4). Catalysed by bifunctional enzyme CysN/CysC: cysC (ACM0P6_03310); sulfate adenylyltransferase subunit 2: cysD (ACM0P6_03315).
Step 2: Adenylyl sulfate => 3'-Phosphoadenylyl sulfate. ATP + Adenylyl sulfate <=> ADP + 3'-Phosphoadenylyl sulfate (R00509, EC 2.7.1.25). Catalysed by bifunctional enzyme CysN/CysC: cysC.
Step 3: 3'-Phosphoadenylyl sulfate => Sulfite. Thioredoxin + 3'-Phosphoadenylyl sulfate <=> Thioredoxin disulfide + Sulfite + Adenosine 3',5'-bisphosphate (R02021, EC 1.8.4.8). Catalysed by phosphoadenosine phosphosulfate reductase: ACM0P6_03320.
Step 4: Sulfite <=> Hydrogen sulfide. Hydrogen sulfide + 3 NADP+ + 3 H2O <=> Sulfite + 3 NADPH + 3 H+ (R00858, EC 1.8.1.2). Catalysed by sulfite reductase (NADPH) hemoprotein beta-component: ACM0P6_03300.

## Further reactions
* L-Serine => O-Acetyl-L-serine. L-Serine + Acetyl-CoA <=> O-Acetyl-L-serine + CoA (R00586, EC 2.3.1.30). Catalysed by serine O-acetyltransferase: cysE (ACM0P6_11845).
* 3'-Phosphoadenylyl sulfate => Adenylyl sulfate. 3'-Phosphoadenylyl sulfate + H2O <=> Adenylyl sulfate + Orthophosphate (R00508, EC 3.1.3.7). Catalysed by 3'(2'), 5'-bisphosphate nucleotidase: cysQ (ACM0P6_05785).
* O-Succinyl-L-homoserine + Hydrogen sulfide => Succinate + L-Homocysteine. O-Succinyl-L-homoserine + Hydrogen sulfide <=> L-Homocysteine + Succinate (R01288, EC 2.5.1.-). Catalysed by O-succinylhomoserine sulfhydrylase: metZ (ACM0P6_07785).
* Hydrogen sulfide => Polysulfide. n Hydrogen sulfide + n Quinone <=> Polysulfide + n Hydroquinone (R10152, EC 1.8.5.4). Catalysed by sulfide:quinone oxidoreductase: ACM0P6_07590.
* Thiosulfate => Sulfite. Thiosulfate + Cyanide ion <=> Sulfite + Thiocyanate (R01931, EC 2.8.1.1). Catalysed by thiosulfate/3-mercaptopyruvate sulfurtransferase: ACM0P6_02250, ACM0P6_04315.
* L-Homoserine => O-Succinyl-L-homoserine. Succinyl-CoA + L-Homoserine <=> CoA + O-Succinyl-L-homoserine (R01777, EC 2.3.1.46). Catalysed by homoserine O-acetyltransferase/O-succinyltransferase: metX (ACM0P6_05115); homoserine O-succinyltransferase/O-acetyltransferase: ACM0P6_04515.
* Alkanesulfonate => Sulfite. Alkanesulfonate + Reduced FMN + Oxygen <=> Aldehyde + FMN + Sulfite + H2O (R07210, EC 1.14.14.5). Catalysed by alkanesulfonate monooxygenase: ACM0P6_02575.
* Methanesulfonic acid => Sulfite. Methanesulfonic acid + Reduced FMN + Oxygen <=> FMN + Sulfite + H2O + Formaldehyde (R10206, EC 1.14.14.34, 1.14.14.5). Catalysed by alkanesulfonate monooxygenase: ACM0P6_02575.

## Other genes on the map
* ACM0P6_02465: aliphatic sulfonate ABC transporter substrate-binding protein [K15553]
* ACM0P6_02480: ABC transporter substrate-binding protein [K15553]
* ACM0P6_02520: aliphatic sulfonate ABC transporter substrate-binding protein [K15553]
* ACM0P6_02540: aliphatic sulfonate ABC transporter substrate-binding protein [K15553]
* ACM0P6_02555: ABC transporter substrate-binding protein [K15553]
* ACM0P6_04825: ABC transporter substrate-binding protein [K15553]
* ACM0P6_06055: ABC transporter substrate-binding protein [K15553]
* ACM0P6_02470: ABC transporter permease [K15554]
* ACM0P6_02550: ABC transporter permease [K15554]
* ACM0P6_06050: ABC transporter permease [K15554]
* ACM0P6_02475: ABC transporter ATP-binding protein [K15555; EC 7.6.2.14]
* ACM0P6_02545: ABC transporter ATP-binding protein [K15555; EC 7.6.2.14]
* ACM0P6_06045: ABC transporter ATP-binding protein [K15555; EC 7.6.2.14]
* cysK (ACM0P6_07205): (GenBank) cysteine synthase
* ACM0P6_07890: cysteine synthase

## Modules complete in this genome
* Cysteine biosynthesis, serine => cysteine (M00021)
